Atf6b
Organism: Mus musculus (translated from human by orthology)
Evidence: text mining, prediction, high-throughput screens or automatic expansion of pathway diagrams; not curated as such by hand
Identifier: A0A0A0MQ69

Text-mined or predicted regulation:
- Transcription factors without a cited paper, each regulates transcription of Atf6b: Ctcf, Egr1, Ets1, Fos, Hnf4a, Stat1, Znf263 [PAZAR, DoRothEA confidence D]; Gata2, Tal1 [ENCODE-proximal]